EMBL GEMs Nocardia transvalensis NBRC 15921: Sulfur metabolism
Organism: Nocardia transvalensis NBRC 15921
4 reactions and 4 genes.
The model file names no subsystems; reactions are grouped by the subsystem or pathway that their identifiers have in BiGG, VMH, KEGG or MetaCyc, so a group may be only a fragment of its pathway.

- Reduced FMN + O2 + Taurine -> Aminoacetaldehyde + FMN + H+ + H2O + Sulfite in the cytosol. FMNH2 dependent monooxygenase, encoded by WP_040744748.1.
- Aminoacetaldehyde + H2O + Nicotinamide adenine dinucleotide -> Glycine + 2 H+ + Nicotinamide adenine dinucleotide - reduced in the cytosol. Aminoacetaldehyde oxidation, encoded by WP_040748327.1.
- H2O + Bimane conjugated mycothiol (mtb) -> 1D-myo-inositol 2-deoxy-D-glucopyranoside + Acetyl-cystine-bimane in the cytosol. MSHAMID, encoded by WP_040750462.1.
- Acetyl-CoA + Cys-1D-myo-inositol 2-deoxy-D-glucopyranoside -> Coenzyme A + Mycothiol (reduced) in the cytosol. Mycothiol synthase, encoded by WP_040745419.1.